Phytohormone action > signalling peptides > CRP (cysteine-rich-peptide) category > RALF/RALFL-peptide activity > RALF/RALFL-precursor polypeptide
Vanilla planifolia, MapMan bin assignment (PLAZA 5.0)

Identifier: 11.10.2.4.1
Parent bin: Phytohormone action > signalling peptides > CRP (cysteine-rich-peptide) category > RALF/RALFL-peptide activity

Genes assigned to this bin (10):
HPP92_017218 HPP92_021089 HPP92_003616 HPP92_002854 HPP92_021088 HPP92_026217 HPP92_024562 HPP92_016141 HPP92_010696 HPP92_002143
